One subsystem of AGORA2 Clostridium methoxybenzovorans SR3, a genome-scale metabolic model of Clostridium methoxybenzovorans SR3, version 2.01: 164 reactions and 432 genes (part 1 of 2).

1. 3-Methyl-2-oxopentanoate transport via proton symport reversible
   3-methyl-2-oxopentanoate [extracellular space] + proton [extracellular space] <-> 3-methyl-2-oxopentanoate [cytosol] + proton [cytosol]

2. Acetaldehyde Reversible Transport
   Acetaldehyde [extracellular space] <-> Acetaldehyde [cytosol]

3. N-Acetyl-D-glucosamine transport via PEP:Pyr PTS, EC 2.7.1.69
   N-acetyl-D-glucosamine [extracellular space] + Phosphoenolpyruvate [cytosol] -> N-acetyl-D-glucosamine 6-phosphate(2-) [cytosol] + Pyruvate [cytosol]
   Genes: (g.209093.CDS.1760 or g.209093.CDS.4553) and g.209093.CDS.4874 and (g.209093.CDS.3371 or g.209093.CDS.6063) and (g.209093.CDS.3371 or g.209093.CDS.6063)

4. acetate transporter
   Acetate [extracellular space] <-> Acetate [cytosol]

5. Adenosylcobalamin transport via ABC system
   Adenosylcobalamin [extracellular space] + ATP [cytosol] + Water [cytosol] -> Adenosylcobalamin [cytosol] + ADP [cytosol] + proton [cytosol] + hydrogenphosphate [cytosol]
   Genes: (g.209093.CDS.2046 or g.209093.CDS.5676) and g.209093.CDS.5609 and (g.209093.CDS.5951 or g.209093.CDS.5476 or g.209093.CDS.3144 or g.209093.CDS.1320 or g.209093.CDS.3674)

6. L-alanyl-L-aspartate transport via ABC system
   L-alanyl-L-aspartate [extracellular space] + ATP [cytosol] + Water [cytosol] -> ADP [cytosol] + L-alanyl-L-aspartate [cytosol] + proton [cytosol] + hydrogenphosphate [cytosol]
   Genes: (g.209093.CDS.2033 or g.209093.CDS.4583 or g.209093.CDS.3239 or g.209093.CDS.3216 or g.209093.CDS.2955 or g.209093.CDS.4322 or g.209093.CDS.4582 or g.209093.CDS.4607 or g.209093.CDS.1313 or g.209093.CDS.2857 or g.209093.CDS.4457 or g.209093.CDS.4299 or g.209093.CDS.4797 or g.209093.CDS.5928 or g.209093.CDS.1152 or g.209093.CDS.4538) or (g.209093.CDS.1087 or g.209093.CDS.4523 or g.209093.CDS.3469 or g.209093.CDS.2789 or g.209093.CDS.3525 or g.209093.CDS.4035 or g.209093.CDS.2823) or (g.209093.CDS.2957 or g.209093.CDS.3117 or g.209093.CDS.4461 or g.209093.CDS.4680 or g.209093.CDS.4091 or g.209093.CDS.4520 or g.209093.CDS.4389 or g.209093.CDS.4477 or g.209093.CDS.3423 or g.209093.CDS.1874 or g.209093.CDS.2557 or g.209093.CDS.4463 or g.209093.CDS.2160 or g.209093.CDS.1269 or g.209093.CDS.4419 or g.209093.CDS.5623) or (g.209093.CDS.2271 or g.209093.CDS.4643 or g.209093.CDS.5503 or g.209093.CDS.4332 or g.209093.CDS.223 or g.209093.CDS.4864 or g.209093.CDS.4949 or g.209093.CDS.1368 or g.209093.CDS.4912) or (g.209093.CDS.1109 or g.209093.CDS.4712 or g.209093.CDS.2618 or g.209093.CDS.2589 or g.209093.CDS.3515 or g.209093.CDS.6519 or g.209093.CDS.4847 or g.209093.CDS.3845 or g.209093.CDS.4545)

7. L-alanyl-L-glutamine transport via ABC system
   L-alanyl-L-glutamine [extracellular space] + ATP [cytosol] + Water [cytosol] -> ADP [cytosol] + L-alanyl-L-glutamine [cytosol] + proton [cytosol] + hydrogenphosphate [cytosol]
   Genes: (g.209093.CDS.4322 or g.209093.CDS.4582 or g.209093.CDS.2857 or g.209093.CDS.4457 or g.209093.CDS.4607 or g.209093.CDS.1313 or g.209093.CDS.5928 or g.209093.CDS.4797 or g.209093.CDS.4299 or g.209093.CDS.4538 or g.209093.CDS.1152 or g.209093.CDS.2033 or g.209093.CDS.4583 or g.209093.CDS.3239 or g.209093.CDS.2955 or g.209093.CDS.3216) or (g.209093.CDS.2823 or g.209093.CDS.4035 or g.209093.CDS.3525 or g.209093.CDS.2789 or g.209093.CDS.4523 or g.209093.CDS.1087 or g.209093.CDS.3469) or (g.209093.CDS.3423 or g.209093.CDS.1874 or g.209093.CDS.2957 or g.209093.CDS.3117 or g.209093.CDS.4461 or g.209093.CDS.4680 or g.209093.CDS.4520 or g.209093.CDS.4091 or g.209093.CDS.4389 or g.209093.CDS.4477 or g.209093.CDS.1269 or g.209093.CDS.2160 or g.209093.CDS.4419 or g.209093.CDS.5623 or g.209093.CDS.2557 or g.209093.CDS.4463) or (g.209093.CDS.5503 or g.209093.CDS.4643 or g.209093.CDS.2271 or g.209093.CDS.1368 or g.209093.CDS.4912 or g.209093.CDS.4864 or g.209093.CDS.4949 or g.209093.CDS.4332 or g.209093.CDS.223) or (g.209093.CDS.4712 or g.209093.CDS.1109 or g.209093.CDS.2618 or g.209093.CDS.2589 or g.209093.CDS.3845 or g.209093.CDS.4545 or g.209093.CDS.4847 or g.209093.CDS.6519 or g.209093.CDS.3515)

8. L-alanyl-L-glutamate transport via ABC system
   L-alanyl-L-glutamate [extracellular space] + ATP [cytosol] + Water [cytosol] -> ADP [cytosol] + L-alanyl-L-glutamate [cytosol] + proton [cytosol] + hydrogenphosphate [cytosol]
   Genes: (g.209093.CDS.1313 or g.209093.CDS.4607 or g.209093.CDS.2857 or g.209093.CDS.4457 or g.209093.CDS.4582 or g.209093.CDS.4322 or g.209093.CDS.1152 or g.209093.CDS.4538 or g.209093.CDS.4299 or g.209093.CDS.4797 or g.209093.CDS.5928 or g.209093.CDS.4583 or g.209093.CDS.2033 or g.209093.CDS.3216 or g.209093.CDS.2955 or g.209093.CDS.3239) or (g.209093.CDS.2789 or g.209093.CDS.1087 or g.209093.CDS.4523 or g.209093.CDS.3469 or g.209093.CDS.3525 or g.209093.CDS.4035 or g.209093.CDS.2823) or (g.209093.CDS.1269 or g.209093.CDS.2160 or g.209093.CDS.4419 or g.209093.CDS.5623 or g.209093.CDS.2557 or g.209093.CDS.4463 or g.209093.CDS.3423 or g.209093.CDS.1874 or g.209093.CDS.3117 or g.209093.CDS.2957 or g.209093.CDS.4461 or g.209093.CDS.4680 or g.209093.CDS.4520 or g.209093.CDS.4389 or g.209093.CDS.4091 or g.209093.CDS.4477) or (g.209093.CDS.2271 or g.209093.CDS.5503 or g.209093.CDS.4643 or g.209093.CDS.4332 or g.209093.CDS.223 or g.209093.CDS.4912 or g.209093.CDS.1368 or g.209093.CDS.4949 or g.209093.CDS.4864) or (g.209093.CDS.1109 or g.209093.CDS.4712 or g.209093.CDS.2618 or g.209093.CDS.2589 or g.209093.CDS.6519 or g.209093.CDS.3515 or g.209093.CDS.3845 or g.209093.CDS.4545 or g.209093.CDS.4847)

9. L-alanylglycine transport via ABC system
   L-alanylglycine [extracellular space] + ATP [cytosol] + Water [cytosol] -> ADP [cytosol] + L-alanylglycine [cytosol] + proton [cytosol] + hydrogenphosphate [cytosol]
   Genes: (g.209093.CDS.4457 or g.209093.CDS.2857 or g.209093.CDS.1313 or g.209093.CDS.4607 or g.209093.CDS.4322 or g.209093.CDS.4582 or g.209093.CDS.1152 or g.209093.CDS.4538 or g.209093.CDS.5928 or g.209093.CDS.4299 or g.209093.CDS.4797 or g.209093.CDS.4583 or g.209093.CDS.2033 or g.209093.CDS.2955 or g.209093.CDS.3216 or g.209093.CDS.3239) or (g.209093.CDS.2789 or g.209093.CDS.4523 or g.209093.CDS.1087 or g.209093.CDS.3469 or g.209093.CDS.3525 or g.209093.CDS.4035 or g.209093.CDS.2823) or (g.209093.CDS.2557 or g.209093.CDS.4463 or g.209093.CDS.2160 or g.209093.CDS.1269 or g.209093.CDS.5623 or g.209093.CDS.4419 or g.209093.CDS.4461 or g.209093.CDS.4680 or g.209093.CDS.3117 or g.209093.CDS.2957 or g.209093.CDS.4091 or g.209093.CDS.4520 or g.209093.CDS.4477 or g.209093.CDS.4389 or g.209093.CDS.3423 or g.209093.CDS.1874) or (g.209093.CDS.4864 or g.209093.CDS.4949 or g.209093.CDS.4912 or g.209093.CDS.1368 or g.209093.CDS.4332 or g.209093.CDS.223 or g.209093.CDS.4643 or g.209093.CDS.5503 or g.209093.CDS.2271) or (g.209093.CDS.6519 or g.209093.CDS.3515 or g.209093.CDS.4545 or g.209093.CDS.3845 or g.209093.CDS.4847 or g.209093.CDS.2589 or g.209093.CDS.2618 or g.209093.CDS.1109 or g.209093.CDS.4712)

10. L-alanyl-L-histidine transport via ABC system
   L-alanyl-L-histidine [extracellular space] + ATP [cytosol] + Water [cytosol] -> ADP [cytosol] + L-alanyl-L-histidine [cytosol] + proton [cytosol] + hydrogenphosphate [cytosol]
   Genes: (g.209093.CDS.3239 or g.209093.CDS.2955 or g.209093.CDS.3216 or g.209093.CDS.2033 or g.209093.CDS.4583 or g.209093.CDS.5928 or g.209093.CDS.4797 or g.209093.CDS.4299 or g.209093.CDS.4538 or g.209093.CDS.1152 or g.209093.CDS.4322 or g.209093.CDS.4582 or g.209093.CDS.2857 or g.209093.CDS.4457 or g.209093.CDS.4607 or g.209093.CDS.1313) or (g.209093.CDS.2789 or g.209093.CDS.4523 or g.209093.CDS.1087 or g.209093.CDS.3469 or g.209093.CDS.3525 or g.209093.CDS.4035 or g.209093.CDS.2823) or (g.209093.CDS.4680 or g.209093.CDS.4461 or g.209093.CDS.2957 or g.209093.CDS.3117 or g.209093.CDS.4091 or g.209093.CDS.4520 or g.209093.CDS.4389 or g.209093.CDS.4477 or g.209093.CDS.3423 or g.209093.CDS.1874 or g.209093.CDS.2557 or g.209093.CDS.4463 or g.209093.CDS.2160 or g.209093.CDS.1269 or g.209093.CDS.5623 or g.209093.CDS.4419) or (g.209093.CDS.5503 or g.209093.CDS.4643 or g.209093.CDS.2271 or g.209093.CDS.4912 or g.209093.CDS.1368 or g.209093.CDS.4949 or g.209093.CDS.4864 or g.209093.CDS.223 or g.209093.CDS.4332) or (g.209093.CDS.2618 or g.209093.CDS.1109 or g.209093.CDS.4712 or g.209093.CDS.6519 or g.209093.CDS.3515 or g.209093.CDS.3845 or g.209093.CDS.4545 or g.209093.CDS.4847 or g.209093.CDS.2589)

11. L-alanyl-L-leucine transport via ABC system
   L-alanyl-L-leucine [extracellular space] + ATP [cytosol] + Water [cytosol] -> ADP [cytosol] + L-alanyl-L-leucine [cytosol] + proton [cytosol] + hydrogenphosphate [cytosol]
   Genes: (g.209093.CDS.2857 or g.209093.CDS.4457 or g.209093.CDS.4607 or g.209093.CDS.1313 or g.209093.CDS.4322 or g.209093.CDS.4582 or g.209093.CDS.4538 or g.209093.CDS.1152 or g.209093.CDS.5928 or g.209093.CDS.4797 or g.209093.CDS.4299 or g.209093.CDS.4583 or g.209093.CDS.2033 or g.209093.CDS.2955 or g.209093.CDS.3216 or g.209093.CDS.3239) or (g.209093.CDS.4523 or g.209093.CDS.3469 or g.209093.CDS.1087 or g.209093.CDS.2789 or g.209093.CDS.3525 or g.209093.CDS.4035 or g.209093.CDS.2823) or (g.209093.CDS.1874 or g.209093.CDS.3423 or g.209093.CDS.4520 or g.209093.CDS.4091 or g.209093.CDS.4477 or g.209093.CDS.4389 or g.209093.CDS.4461 or g.209093.CDS.4680 or g.209093.CDS.2957 or g.209093.CDS.3117 or g.209093.CDS.5623 or g.209093.CDS.4419 or g.209093.CDS.1269 or g.209093.CDS.2160 or g.209093.CDS.4463 or g.209093.CDS.2557) or (g.209093.CDS.2271 or g.209093.CDS.4643 or g.209093.CDS.5503 or g.209093.CDS.4332 or g.209093.CDS.223 or g.209093.CDS.4864 or g.209093.CDS.4949 or g.209093.CDS.4912 or g.209093.CDS.1368) or (g.209093.CDS.4712 or g.209093.CDS.1109 or g.209093.CDS.2618 or g.209093.CDS.2589 or g.209093.CDS.4545 or g.209093.CDS.3845 or g.209093.CDS.4847 or g.209093.CDS.6519 or g.209093.CDS.3515)

12. L-alanyl-L-threonine transport via ABC system
   L-alanyl-L-threonine [extracellular space] + ATP [cytosol] + Water [cytosol] -> ADP [cytosol] + L-alanyl-L-threonine [cytosol] + proton [cytosol] + hydrogenphosphate [cytosol]
   Genes: (g.209093.CDS.1152 or g.209093.CDS.4538 or g.209093.CDS.4299 or g.209093.CDS.4797 or g.209093.CDS.5928 or g.209093.CDS.1313 or g.209093.CDS.4607 or g.209093.CDS.4457 or g.209093.CDS.2857 or g.209093.CDS.4582 or g.209093.CDS.4322 or g.209093.CDS.3216 or g.209093.CDS.2955 or g.209093.CDS.3239 or g.209093.CDS.4583 or g.209093.CDS.2033) or (g.209093.CDS.2823 or g.209093.CDS.4035 or g.209093.CDS.3525 or g.209093.CDS.2789 or g.209093.CDS.1087 or g.209093.CDS.4523 or g.209093.CDS.3469) or (g.209093.CDS.2557 or g.209093.CDS.4463 or g.209093.CDS.1269 or g.209093.CDS.2160 or g.209093.CDS.4419 or g.209093.CDS.5623 or g.209093.CDS.3117 or g.209093.CDS.2957 or g.209093.CDS.4461 or g.209093.CDS.4680 or g.209093.CDS.4091 or g.209093.CDS.4520 or g.209093.CDS.4477 or g.209093.CDS.4389 or g.209093.CDS.3423 or g.209093.CDS.1874) or (g.209093.CDS.4643 or g.209093.CDS.5503 or g.209093.CDS.2271 or g.209093.CDS.4949 or g.209093.CDS.4864 or g.209093.CDS.1368 or g.209093.CDS.4912 or g.209093.CDS.223 or g.209093.CDS.4332) or (g.209093.CDS.4847 or g.209093.CDS.3845 or g.209093.CDS.4545 or g.209093.CDS.3515 or g.209093.CDS.6519 or g.209093.CDS.2589 or g.209093.CDS.2618 or g.209093.CDS.4712 or g.209093.CDS.1109)

13. L-Alanine Reversible Transport via Proton Symport
   L-alanine [extracellular space] + proton [extracellular space] <-> L-alanine [cytosol] + proton [cytosol]
   Genes: g.209093.CDS.539

14. Allatoin transport in via proton symport
   Allantoin [extracellular space] + proton [extracellular space] <-> Allantoin [cytosol] + proton [cytosol]
   Genes: g.209093.CDS.5359

15. arbutin transport via PEP:Pyr PTS
   Arbutin [extracellular space] + Phosphoenolpyruvate [cytosol] -> Arbutin 6-phosphate [cytosol] + Pyruvate [cytosol]
   Genes: (g.209093.CDS.1760 or g.209093.CDS.4553) and g.209093.CDS.4874 and (g.209093.CDS.390 or g.209093.CDS.4284 or g.209093.CDS.3150 or g.209093.CDS.229 or g.209093.CDS.4380 or g.209093.CDS.3386 or g.209093.CDS.4245 or g.209093.CDS.5406) and (g.209093.CDS.3386 or g.209093.CDS.5406 or g.209093.CDS.4245 or g.209093.CDS.229 or g.209093.CDS.4380 or g.209093.CDS.3150 or g.209093.CDS.6478 or g.209093.CDS.4284 or g.209093.CDS.390) and (g.209093.CDS.4284 or g.209093.CDS.390 or g.209093.CDS.3150 or g.209093.CDS.229 or g.209093.CDS.4380 or g.209093.CDS.3386 or g.209093.CDS.5406 or g.209093.CDS.4245)

16. L-arabinose transport via ABC system, EC 3.6.3.17
   L-arabinose [extracellular space] + ATP [cytosol] + Water [cytosol] -> ADP [cytosol] + L-arabinose [cytosol] + proton [cytosol] + hydrogenphosphate [cytosol]
   Genes: ((g.209093.CDS.2996 or g.209093.CDS.3858 or g.209093.CDS.5892 or g.209093.CDS.134 or g.209093.CDS.4102 or g.209093.CDS.1274 or g.209093.CDS.4479) and (g.209093.CDS.3670 or g.209093.CDS.5834 or g.209093.CDS.4313) and (g.209093.CDS.1149 or g.209093.CDS.3690 or g.209093.CDS.4684 or g.209093.CDS.1223 or g.209093.CDS.5700 or g.209093.CDS.4466 or g.209093.CDS.4326)) or (g.209093.CDS.3713 or g.209093.CDS.6011 or g.209093.CDS.3113 or g.209093.CDS.6457) or (g.209093.CDS.6671 or g.209093.CDS.1492 or g.209093.CDS.1259) or g.209093.CDS.1332 or (g.209093.CDS.578 and unknown gene and g.209093.CDS.924) or g.209093.CDS.1420

17. arsenobetaine transport in via proton symport
   Arsenobetaine [extracellular space] + proton [extracellular space] <-> Arsenobetaine [cytosol] + proton [cytosol]
   Genes: g.209093.CDS.5905 or g.209093.CDS.6196

18. Transport of (R)-3-hydroxybutanoate [extraorganism-cytosol](passive)
   (R)-3-hydroxybutyrate [extracellular space] <-> (R)-3-hydroxybutyrate [cytosol]
   Genes: g.209093.CDS.4907 or g.209093.CDS.1183

19. Biotin transport via ABC system
   ATP [cytosol] + Biotin [extracellular space] + Water [cytosol] -> ADP [cytosol] + Biotin [cytosol] + proton [cytosol] + hydrogenphosphate [cytosol]
   Genes: g.209093.CDS.5849

20. butanesulfonate transport via ABC system
   ATP [cytosol] + butanesulfonate [extracellular space] + Water [cytosol] -> ADP [cytosol] + butanesulfonate [cytosol] + proton [cytosol] + hydrogenphosphate [cytosol]
   Genes: (g.209093.CDS.6111 or g.209093.CDS.5901) and g.209093.CDS.5798 and (g.209093.CDS.6685 or g.209093.CDS.5528)

21. Benzamide transport via proton symport
   Benzamide [extracellular space] + proton [extracellular space] <-> Benzamide [cytosol] + proton [cytosol]

22. beta-glucuronidase reaction product export Benzoate
   benzoate [cytosol] -> benzoate [extracellular space]

23. Calcium transport via proton antiport, irreversible
   calcium(2+) [extracellular space] + proton [cytosol] -> calcium(2+) [cytosol] + proton [extracellular space]

24. Cob(1)alamin transport via ABC system, EC 3.6.3.33
   ATP [cytosol] + Cob(I)alamin [extracellular space] + Water [cytosol] -> ADP [cytosol] + Cob(I)alamin [cytosol] + proton [cytosol] + hydrogenphosphate [cytosol]
   Genes: g.209093.CDS.5609 and (g.209093.CDS.5676 or g.209093.CDS.2046) and unknown gene and (g.209093.CDS.5951 or g.209093.CDS.5476 or g.209093.CDS.3144 or g.209093.CDS.1320 or g.209093.CDS.3674)

25. Cob(II)alamin transport via ABC system
   ATP [cytosol] + Cob(II)alamin [extracellular space] + Water [cytosol] -> ADP [cytosol] + Cob(II)alamin [cytosol] + proton [cytosol] + hydrogenphosphate [cytosol]
   Genes: g.209093.CDS.5609 and (g.209093.CDS.2046 or g.209093.CDS.5676) and (g.209093.CDS.3144 or g.209093.CDS.1320 or g.209093.CDS.3674 or g.209093.CDS.5951 or g.209093.CDS.5476)

26. cadmium transport out via ABC system, EC 3.6.3.3, 3.6.3.46
   ATP [cytosol] + Cadmium [cytosol] + Water [cytosol] -> ADP [cytosol] + Cadmium [extracellular space] + proton [cytosol] + hydrogenphosphate [cytosol]
   Genes: g.209093.CDS.367 or g.209093.CDS.4493 or g.209093.CDS.5241 or g.209093.CDS.2778 or g.209093.CDS.3792 or g.209093.CDS.4081 or g.209093.CDS.4631

27. cellobiose transport via PEPPyr PTS
   cellobiose [extracellular space] + Phosphoenolpyruvate [cytosol] -> 6-Phospho-beta-D-glucosyl-(1,4)-D-glucose [cytosol] + Pyruvate [cytosol]
   Genes: ((g.209093.CDS.5060 or g.209093.CDS.1300 or g.209093.CDS.6074 or g.209093.CDS.5968 or g.209093.CDS.4000 or g.209093.CDS.1563 or g.209093.CDS.5784 or g.209093.CDS.1774 or g.209093.CDS.5478 or g.209093.CDS.6684) and (g.209093.CDS.5846 or g.209093.CDS.5693 or g.209093.CDS.6478 or g.209093.CDS.1127 or g.209093.CDS.1822 or g.209093.CDS.5638 or g.209093.CDS.5005 or g.209093.CDS.5781 or g.209093.CDS.4858 or g.209093.CDS.6640 or g.209093.CDS.1970)) or (g.209093.CDS.1571 or g.209093.CDS.5330 or g.209093.CDS.1942 or g.209093.CDS.5615 or g.209093.CDS.6370 or g.209093.CDS.5910 or g.209093.CDS.4134 or g.209093.CDS.5552 or g.209093.CDS.6817 or g.209093.CDS.1782)

28. L-cysteinylglycine transport via ABC system
   ATP [cytosol] + L-cysteinylglycine [extracellular space] + Water [cytosol] -> ADP [cytosol] + L-cysteinylglycine [cytosol] + proton [cytosol] + hydrogenphosphate [cytosol]
   Genes: (g.209093.CDS.4299 or g.209093.CDS.4797 or g.209093.CDS.5928 or g.209093.CDS.1152 or g.209093.CDS.4538 or g.209093.CDS.4582 or g.209093.CDS.4322 or g.209093.CDS.1313 or g.209093.CDS.4607 or g.209093.CDS.2857 or g.209093.CDS.4457 or g.209093.CDS.3239 or g.209093.CDS.3216 or g.209093.CDS.2955 or g.209093.CDS.2033 or g.209093.CDS.4583) or (g.209093.CDS.2823 or g.209093.CDS.4035 or g.209093.CDS.3525 or g.209093.CDS.2789 or g.209093.CDS.4523 or g.209093.CDS.1087 or g.209093.CDS.3469) or (g.209093.CDS.2557 or g.209093.CDS.4463 or g.209093.CDS.2160 or g.209093.CDS.1269 or g.209093.CDS.5623 or g.209093.CDS.4419 or g.209093.CDS.4680 or g.209093.CDS.4461 or g.209093.CDS.2957 or g.209093.CDS.3117 or g.209093.CDS.4520 or g.209093.CDS.4389 or g.209093.CDS.4091 or g.209093.CDS.4477 or g.209093.CDS.3423 or g.209093.CDS.1874) or (g.209093.CDS.4643 or g.209093.CDS.5503 or g.209093.CDS.2271 or g.209093.CDS.4864 or g.209093.CDS.4949 or g.209093.CDS.1368 or g.209093.CDS.4912 or g.209093.CDS.4332 or g.209093.CDS.223) or (g.209093.CDS.4847 or g.209093.CDS.3845 or g.209093.CDS.4545 or g.209093.CDS.3515 or g.209093.CDS.6519 or g.209093.CDS.2589 or g.209093.CDS.2618 or g.209093.CDS.4712 or g.209093.CDS.1109)

29. choline transport via proton symport, reversible
   Choline [extracellular space] + proton [extracellular space] <-> Choline [cytosol] + proton [cytosol]

30. citrate-Mg transport in via proton symport
   Citrate-Mg [extracellular space] + proton [extracellular space] -> Citrate-Mg [cytosol] + proton [cytosol]
   Genes: g.209093.CDS.1338

31. CO2 Transporter via Diffusion
   Carbon dioxide [extracellular space] <-> Carbon dioxide [cytosol]

32. cobalt transport in/out via permease (no H+)
   Co2+ [cytosol] <-> Co2+ [extracellular space]
   Genes: g.209093.CDS.2958 or g.209093.CDS.1455

33. chromate transport out via proton antiport
   chromate [cytosol] + proton [extracellular space] <-> chromate [extracellular space] + proton [cytosol]
   Genes: g.209093.CDS.3443 or g.209093.CDS.3979

34. cytosine transport inout via proton symporter
   cytosine [extracellular space] + proton [extracellular space] <-> cytosine [cytosol] + proton [cytosol]
   Genes: g.209093.CDS.5359

35. L-cysteine transport via ABC system, EC 3.6.3.21
   ATP [cytosol] + L-cysteine [extracellular space] + Water [cytosol] -> ADP [cytosol] + L-cysteine [cytosol] + proton [cytosol] + hydrogenphosphate [cytosol]
   Genes: g.209093.CDS.2571 or g.209093.CDS.515 or g.209093.CDS.2317

36. diacetyl transport out via proton antiport
   Diacetyl [cytosol] + proton [extracellular space] -> Diacetyl [extracellular space] + proton [cytosol]

37. D-Alanine Transport via Proton Symport
   D-alanine [extracellular space] + proton [extracellular space] <-> D-alanine [cytosol] + proton [cytosol]
   Genes: g.209093.CDS.3598 or g.209093.CDS.539 or (unknown gene and g.209093.CDS.3598)

38. 2-dehydro-3-deoxy-D-gluconate transport via proton symport, reversible
   2-Dehydro-3-deoxy-D-gluconate [extracellular space] + proton [extracellular space] <-> 2-Dehydro-3-deoxy-D-gluconate [cytosol] + proton [cytosol]
   Genes: g.209093.CDS.629 or g.209093.CDS.5155

39. Dextrin uptake via ABC transporter
   ATP [cytosol] + Dextrin [extracellular space] + Water [cytosol] -> ADP [cytosol] + Dextrin [cytosol] + proton [cytosol] + hydrogenphosphate [cytosol]

40. Deoxyribose transport via ABC system
   ATP [cytosol] + 2-deoxy-D-ribose [extracellular space] + Water [cytosol] -> ADP [cytosol] + 2-deoxy-D-ribose [cytosol] + proton [cytosol] + hydrogenphosphate [cytosol]
   Genes: (g.209093.CDS.2662 or g.209093.CDS.3562 or g.209093.CDS.3298 or g.209093.CDS.5441 or g.209093.CDS.1839) and (g.209093.CDS.5166 or g.209093.CDS.3549 or g.209093.CDS.2123 or g.209093.CDS.5819 or g.209093.CDS.2213 or g.209093.CDS.2256 or g.209093.CDS.4296 or g.209093.CDS.545 or g.209093.CDS.3814 or g.209093.CDS.3978 or g.209093.CDS.2505 or g.209093.CDS.3538 or g.209093.CDS.4802 or g.209093.CDS.978 or g.209093.CDS.5402 or g.209093.CDS.6153 or g.209093.CDS.1059 or g.209093.CDS.5059) and g.209093.CDS.3812 and (g.209093.CDS.6220 or g.209093.CDS.4407 or g.209093.CDS.5046 or g.209093.CDS.1525 or g.209093.CDS.4632 or g.209093.CDS.5594 or g.209093.CDS.6122 or g.209093.CDS.5448 or g.209093.CDS.1725 or g.209093.CDS.1290 or g.209093.CDS.3705 or g.209093.CDS.5301 or g.209093.CDS.793 or g.209093.CDS.3772 or g.209093.CDS.2638 or g.209093.CDS.6019 or g.209093.CDS.3127 or g.209093.CDS.2713)

41. d_Serine transport via proton symport
   proton [extracellular space] + D-serine [extracellular space] <-> proton [cytosol] + D-serine [cytosol]
   Genes: g.209093.CDS.3598

42. D-Lactate Transport via Proton Symport
   proton [extracellular space] + D-lactate [extracellular space] <-> proton [cytosol] + D-lactate [cytosol]

43. Na+ lactate / malate H+ antiporter
   proton [cytosol] + D-lactate [extracellular space] + L-malate [cytosol] + Sodium [extracellular space] <-> proton [extracellular space] + D-lactate [cytosol] + L-malate [extracellular space] + Sodium [cytosol]
   Genes: g.209093.CDS.3482

44. malate-H+/na1[c]-lactate antiporter
   2 proton [extracellular space] + L-lactate [cytosol] + L-malate [extracellular space] + Sodium [cytosol] <-> 2 proton [cytosol] + L-lactate [extracellular space] + L-malate [cytosol] + Sodium [extracellular space]
   Genes: g.209093.CDS.3482

45. L-lactate reversible transport in via proton symport irreversible
   proton [extracellular space] + L-lactate [extracellular space] -> proton [cytosol] + L-lactate [cytosol]
   Genes: g.209093.CDS.999

46. na1[c]/malate symporter
   L-malate [extracellular space] + Sodium [extracellular space] <-> L-malate [cytosol] + Sodium [cytosol]
   Genes: g.209093.CDS.3482

47. ethanesulfonate transport via ABC system
   ATP [cytosol] + ethanesulfonate [extracellular space] + Water [cytosol] -> ADP [cytosol] + ethanesulfonate [cytosol] + proton [cytosol] + hydrogenphosphate [cytosol]
   Genes: (g.209093.CDS.5528 or g.209093.CDS.6685) and (g.209093.CDS.6111 or g.209093.CDS.5901) and g.209093.CDS.5798

48. ethanol reversible transport via proton symport
   Ethanol [extracellular space] + proton [extracellular space] <-> Ethanol [cytosol] + proton [cytosol]

49. iron (II) transport via ABC system
   ATP [cytosol] + Fe2+ [extracellular space] + Water [cytosol] -> ADP [cytosol] + Fe2+ [cytosol] + proton [cytosol] + hydrogenphosphate [cytosol]
   Genes: g.209093.CDS.6818 or g.209093.CDS.4953 or g.209093.CDS.1631 or g.209093.CDS.1696

50. iron (III) transport via ABC system, EC 3.6.3.30
   ATP [cytosol] + Fe3+ [extracellular space] + Water [cytosol] -> ADP [cytosol] + Fe3+ [cytosol] + proton [cytosol] + hydrogenphosphate [cytosol]

51. Ferrichrome transport via ABC module
   ATP [cytosol] + Ferrichrome [extracellular space] + Water [cytosol] -> ADP [cytosol] + Ferrichrome [cytosol] + proton [cytosol] + hydrogenphosphate [cytosol]
   Genes: unknown genes and (g.209093.CDS.5755 or g.209093.CDS.5228 or g.209093.CDS.2540) and unknown gene

52. iron (III) dicitrate transport via ABC system
   ATP [cytosol] + 2 Citrate [extracellular space] + Fe3+ [extracellular space] + Water [cytosol] -> ADP [cytosol] + 2 Citrate [cytosol] + Fe3+ [cytosol] + proton [cytosol] + hydrogenphosphate [cytosol]
   Genes: (g.209093.CDS.6183 or g.209093.CDS.385) or (g.209093.CDS.1503 or g.209093.CDS.3171)

53. Folate Transport via Proton Symport
   Folate [extracellular space] + proton [extracellular space] <-> Folate [cytosol] + proton [cytosol]

54. formate transport via diffusion
   Formate [extracellular space] <-> Formate [cytosol]

55. D-fructose transport via PEP:Pyr PTS
   D-Fructose [extracellular space] + Phosphoenolpyruvate [cytosol] -> D-Fructose 1-phosphate [cytosol] + Pyruvate [cytosol]
   Genes: g.209093.CDS.4874 and (g.209093.CDS.4130 or g.209093.CDS.5565 or g.209093.CDS.2737 or g.209093.CDS.4257) and (g.209093.CDS.1760 or g.209093.CDS.4553) and (g.209093.CDS.4540 or g.209093.CDS.5565 or g.209093.CDS.4257 or g.209093.CDS.2737 or g.209093.CDS.4232) and (g.209093.CDS.4280 or g.209093.CDS.4130 or g.209093.CDS.2737 or g.209093.CDS.4257 or g.209093.CDS.5565)

56. fumarate reversible transport via symport
   Fumarate [extracellular space] + proton [extracellular space] <-> Fumarate [cytosol] + proton [cytosol]
   Genes: g.209093.CDS.5194 or g.209093.CDS.2948 or g.209093.CDS.2543

57. Galactitol transport via PEP:Pyr PTS
   galactitol [extracellular space] + Phosphoenolpyruvate [cytosol] -> Galactitol 1-phosphate [cytosol] + Pyruvate [cytosol]
   Genes: (g.209093.CDS.1760 or g.209093.CDS.4553) and (g.209093.CDS.3561 or g.209093.CDS.3734) and g.209093.CDS.4874 and (g.209093.CDS.3464 or g.209093.CDS.3351) and g.209093.CDS.3222

58. D-galactose transport via ABC system, EC 3.6.3.17
   ATP [cytosol] + D-Galactose [extracellular space] + Water [cytosol] -> ADP [cytosol] + D-Galactose [cytosol] + proton [cytosol] + hydrogenphosphate [cytosol]
   Genes: (g.209093.CDS.2833 or g.209093.CDS.2442 or g.209093.CDS.2797) and g.209093.CDS.2008 and g.209093.CDS.2211

59. D-glucosamine transport via PEP:Pyr PTS
   D-Glucosamine [extracellular space] + Phosphoenolpyruvate [cytosol] -> D-Glucosamine 6-phosphate [cytosol] + Pyruvate [cytosol]
   Genes: (g.209093.CDS.4553 or g.209093.CDS.1760) and g.209093.CDS.4874

60. D-glucose transport via ABC system, EC 3.6.3.17
   ATP [cytosol] + D-glucose [extracellular space] + Water [cytosol] -> ADP [cytosol] + D-glucose [cytosol] + proton [cytosol] + hydrogenphosphate [cytosol]
   Genes: ((g.209093.CDS.4326 or g.209093.CDS.4466 or g.209093.CDS.5700 or g.209093.CDS.1223 or g.209093.CDS.4684 or g.209093.CDS.3690 or g.209093.CDS.1149) and (g.209093.CDS.2996 or g.209093.CDS.3858 or g.209093.CDS.5892 or g.209093.CDS.1274 or g.209093.CDS.4102 or g.209093.CDS.134 or g.209093.CDS.4479) and (g.209093.CDS.4313 or g.209093.CDS.5834 or g.209093.CDS.3670)) or (g.209093.CDS.6457 or g.209093.CDS.3713 or g.209093.CDS.6011 or g.209093.CDS.3113)

61. D-glucose transport via PEP:Pyr PTS
   D-glucose [extracellular space] + Phosphoenolpyruvate [cytosol] -> D-Glucose 6-phosphate [cytosol] + Pyruvate [cytosol]
   Genes: (g.209093.CDS.4118 and g.209093.CDS.4118 and g.209093.CDS.4118) or ((g.209093.CDS.4553 or g.209093.CDS.1760) and g.209093.CDS.4118 and g.209093.CDS.4118 and g.209093.CDS.4874 and g.209093.CDS.4118) or ((g.209093.CDS.3142 or g.209093.CDS.2092 or g.209093.CDS.4103 or g.209093.CDS.1314 or g.209093.CDS.6654) and (g.209093.CDS.6654 or g.209093.CDS.1314 or g.209093.CDS.4103 or g.209093.CDS.2092 or g.209093.CDS.3142))

62. L-glutamine transport via ABC system, EC 3.6.3.21
   ATP [cytosol] + L-glutamine [extracellular space] + Water [cytosol] -> ADP [cytosol] + L-glutamine [cytosol] + proton [cytosol] + hydrogenphosphate [cytosol]
   Genes: g.209093.CDS.2601 and unknown gene and g.209093.CDS.5922

63. L-glutamate transport via proton symport, reversible
   L-glutamate [extracellular space] + proton [extracellular space] <-> L-glutamate [cytosol] + proton [cytosol]
   Genes: g.209093.CDS.350

64. Na+/glutamate symport (reversible)
   L-glutamate [extracellular space] + Sodium [extracellular space] <-> L-glutamate [cytosol] + Sodium [cytosol]
   Genes: (g.209093.CDS.4965 or g.209093.CDS.350) or g.209093.CDS.3750

65. Glycyl-L-asparagine transport via ABC system
   ATP [cytosol] + Glycyl-L-asparagine [extracellular space] + Water [cytosol] -> ADP [cytosol] + Glycyl-L-asparagine [cytosol] + proton [cytosol] + hydrogenphosphate [cytosol]
   Genes: (g.209093.CDS.4607 or g.209093.CDS.1313 or g.209093.CDS.4457 or g.209093.CDS.2857 or g.209093.CDS.4582 or g.209093.CDS.4322 or g.209093.CDS.1152 or g.209093.CDS.4538 or g.209093.CDS.4299 or g.209093.CDS.4797 or g.209093.CDS.5928 or g.209093.CDS.4583 or g.209093.CDS.2033 or g.209093.CDS.3216 or g.209093.CDS.2955 or g.209093.CDS.3239) or (g.209093.CDS.3525 or g.209093.CDS.2789 or g.209093.CDS.3469 or g.209093.CDS.4523 or g.209093.CDS.1087 or g.209093.CDS.2823 or g.209093.CDS.4035) or (g.209093.CDS.1874 or g.209093.CDS.3423 or g.209093.CDS.4477 or g.209093.CDS.4520 or g.209093.CDS.4091 or g.209093.CDS.4389 or g.209093.CDS.3117 or g.209093.CDS.2957 or g.209093.CDS.4461 or g.209093.CDS.4680 or g.209093.CDS.4419 or g.209093.CDS.5623 or g.209093.CDS.2160 or g.209093.CDS.1269 or g.209093.CDS.4463 or g.209093.CDS.2557) or (g.209093.CDS.4332 or g.209093.CDS.223 or g.209093.CDS.4864 or g.209093.CDS.4949 or g.209093.CDS.4912 or g.209093.CDS.1368 or g.209093.CDS.2271 or g.209093.CDS.4643 or g.209093.CDS.5503) or (g.209093.CDS.2589 or g.209093.CDS.4847 or g.209093.CDS.3845 or g.209093.CDS.4545 or g.209093.CDS.3515 or g.209093.CDS.6519 or g.209093.CDS.4712 or g.209093.CDS.1109 or g.209093.CDS.2618)

66. Glycyl-L-aspartate transport via ABC system
   ATP [cytosol] + Glycyl-L-aspartate [extracellular space] + Water [cytosol] -> ADP [cytosol] + Glycyl-L-aspartate [cytosol] + proton [cytosol] + hydrogenphosphate [cytosol]
   Genes: (g.209093.CDS.4538 or g.209093.CDS.1152 or g.209093.CDS.5928 or g.209093.CDS.4797 or g.209093.CDS.4299 or g.209093.CDS.4457 or g.209093.CDS.2857 or g.209093.CDS.4607 or g.209093.CDS.1313 or g.209093.CDS.4322 or g.209093.CDS.4582 or g.209093.CDS.2955 or g.209093.CDS.3216 or g.209093.CDS.3239 or g.209093.CDS.2033 or g.209093.CDS.4583) or (g.209093.CDS.4523 or g.209093.CDS.1087 or g.209093.CDS.3469 or g.209093.CDS.2789 or g.209093.CDS.3525 or g.209093.CDS.4035 or g.209093.CDS.2823) or (g.209093.CDS.2957 or g.209093.CDS.3117 or g.209093.CDS.4461 or g.209093.CDS.4680 or g.209093.CDS.4520 or g.209093.CDS.4091 or g.209093.CDS.4477 or g.209093.CDS.4389 or g.209093.CDS.3423 or g.209093.CDS.1874 or g.209093.CDS.2557 or g.209093.CDS.4463 or g.209093.CDS.1269 or g.209093.CDS.2160 or g.209093.CDS.4419 or g.209093.CDS.5623) or (g.209093.CDS.2271 or g.209093.CDS.4643 or g.209093.CDS.5503 or g.209093.CDS.223 or g.209093.CDS.4332 or g.209093.CDS.4864 or g.209093.CDS.4949 or g.209093.CDS.4912 or g.209093.CDS.1368) or (g.209093.CDS.1109 or g.209093.CDS.4712 or g.209093.CDS.2618 or g.209093.CDS.2589 or g.209093.CDS.6519 or g.209093.CDS.3515 or g.209093.CDS.4545 or g.209093.CDS.3845 or g.209093.CDS.4847)

67. Glycine betaine transport via ABC system
   ATP [cytosol] + glycine betaine [extracellular space] + Water [cytosol] -> ADP [cytosol] + glycine betaine [cytosol] + proton [cytosol] + hydrogenphosphate [cytosol]
   Genes: (g.209093.CDS.2122 or g.209093.CDS.655) or (g.209093.CDS.2681 or g.209093.CDS.2721 or g.209093.CDS.198 or g.209093.CDS.2590)

68. Glycine betaine transport via proton symport, reversible
   glycine betaine [extracellular space] + proton [extracellular space] <-> glycine betaine [cytosol] + proton [cytosol]
   Genes: g.209093.CDS.6196 or g.209093.CDS.5905

69. sn-Glycerol 3-phosphate transport via ABC system, EC 3.6.3.20
   ATP [cytosol] + Glycerol 3-phosphate [extracellular space] + Water [cytosol] -> ADP [cytosol] + Glycerol 3-phosphate [cytosol] + proton [cytosol] + hydrogenphosphate [cytosol]
   Genes: (g.209093.CDS.5432 or g.209093.CDS.471 or g.209093.CDS.2697 or g.209093.CDS.3767 or g.209093.CDS.2610 or g.209093.CDS.5308) or (g.209093.CDS.3828 or g.209093.CDS.5916) or (g.209093.CDS.3034 or g.209093.CDS.5785)

70. glycerol-3-phosphate transport in via proton symport irreversible
   Glycerol 3-phosphate [extracellular space] + proton [extracellular space] -> Glycerol 3-phosphate [cytosol] + proton [cytosol]
   Genes: g.209093.CDS.2754

71. Gly-Cys ABC transporter
   ATP [cytosol] + Gly-Cys [extracellular space] + Water [cytosol] -> ADP [cytosol] + Gly-Cys [cytosol] + proton [cytosol] + hydrogenphosphate [cytosol]
   Genes: (g.209093.CDS.4583 or g.209093.CDS.2033 or g.209093.CDS.2955 or g.209093.CDS.3216 or g.209093.CDS.3239 or g.209093.CDS.4457 or g.209093.CDS.2857 or g.209093.CDS.4607 or g.209093.CDS.1313 or g.209093.CDS.4582 or g.209093.CDS.4322 or g.209093.CDS.1152 or g.209093.CDS.4538 or g.209093.CDS.5928 or g.209093.CDS.4299 or g.209093.CDS.4797) or (g.209093.CDS.4035 or g.209093.CDS.2823 or g.209093.CDS.3469 or g.209093.CDS.4523 or g.209093.CDS.1087 or g.209093.CDS.2789 or g.209093.CDS.3525) or (g.209093.CDS.4419 or g.209093.CDS.5623 or g.209093.CDS.1269 or g.209093.CDS.2160 or g.209093.CDS.4463 or g.209093.CDS.2557 or g.209093.CDS.1874 or g.209093.CDS.3423 or g.209093.CDS.4389 or g.209093.CDS.4520 or g.209093.CDS.4091 or g.209093.CDS.4477 or g.209093.CDS.3117 or g.209093.CDS.2957 or g.209093.CDS.4680 or g.209093.CDS.4461) or (g.209093.CDS.2271 or g.209093.CDS.4643 or g.209093.CDS.5503 or g.209093.CDS.4332 or g.209093.CDS.223 or g.209093.CDS.4864 or g.209093.CDS.4949 or g.209093.CDS.1368 or g.209093.CDS.4912) or (g.209093.CDS.4545 or g.209093.CDS.3845 or g.209093.CDS.4847 or g.209093.CDS.6519 or g.209093.CDS.3515 or g.209093.CDS.2589 or g.209093.CDS.2618 or g.209093.CDS.4712 or g.209093.CDS.1109)

72. Glycerol Transport via Channel
   Glycerol [cytosol] <-> Glycerol [extracellular space]
   Genes: g.209093.CDS.827

73. Glycyl-L-glutamine transport via ABC system
   ATP [cytosol] + Glycyl-L-glutamine [extracellular space] + Water [cytosol] -> ADP [cytosol] + Glycyl-L-glutamine [cytosol] + proton [cytosol] + hydrogenphosphate [cytosol]
   Genes: (g.209093.CDS.3216 or g.209093.CDS.2955 or g.209093.CDS.3239 or g.209093.CDS.4583 or g.209093.CDS.2033 or g.209093.CDS.4538 or g.209093.CDS.1152 or g.209093.CDS.4797 or g.209093.CDS.4299 or g.209093.CDS.5928 or g.209093.CDS.4607 or g.209093.CDS.1313 or g.209093.CDS.4457 or g.209093.CDS.2857 or g.209093.CDS.4322 or g.209093.CDS.4582) or (g.209093.CDS.3525 or g.209093.CDS.4523 or g.209093.CDS.1087 or g.209093.CDS.3469 or g.209093.CDS.2789 or g.209093.CDS.2823 or g.209093.CDS.4035) or (g.209093.CDS.4463 or g.209093.CDS.2557 or g.209093.CDS.5623 or g.209093.CDS.4419 or g.209093.CDS.2160 or g.209093.CDS.1269 or g.209093.CDS.4477 or g.209093.CDS.4520 or g.209093.CDS.4091 or g.209093.CDS.4389 or g.209093.CDS.4461 or g.209093.CDS.4680 or g.209093.CDS.2957 or g.209093.CDS.3117 or g.209093.CDS.1874 or g.209093.CDS.3423) or (g.209093.CDS.4643 or g.209093.CDS.5503 or g.209093.CDS.2271 or g.209093.CDS.4949 or g.209093.CDS.4864 or g.209093.CDS.4912 or g.209093.CDS.1368 or g.209093.CDS.223 or g.209093.CDS.4332) or (g.209093.CDS.2618 or g.209093.CDS.4712 or g.209093.CDS.1109 or g.209093.CDS.3845 or g.209093.CDS.4545 or g.209093.CDS.4847 or g.209093.CDS.6519 or g.209093.CDS.3515 or g.209093.CDS.2589)

74. Glycyl-L-glutamate transport via ABC system
   ATP [cytosol] + Glycyl-L-glutamate [extracellular space] + Water [cytosol] -> ADP [cytosol] + Glycyl-L-glutamate [cytosol] + proton [cytosol] + hydrogenphosphate [cytosol]
   Genes: (g.209093.CDS.4457 or g.209093.CDS.2857 or g.209093.CDS.1313 or g.209093.CDS.4607 or g.209093.CDS.4582 or g.209093.CDS.4322 or g.209093.CDS.1152 or g.209093.CDS.4538 or g.209093.CDS.5928 or g.209093.CDS.4299 or g.209093.CDS.4797 or g.209093.CDS.2033 or g.209093.CDS.4583 or g.209093.CDS.2955 or g.209093.CDS.3216 or g.209093.CDS.3239) or (g.209093.CDS.4523 or g.209093.CDS.1087 or g.209093.CDS.3469 or g.209093.CDS.2789 or g.209093.CDS.3525 or g.209093.CDS.4035 or g.209093.CDS.2823) or (g.209093.CDS.4461 or g.209093.CDS.4680 or g.209093.CDS.3117 or g.209093.CDS.2957 or g.209093.CDS.4091 or g.209093.CDS.4520 or g.209093.CDS.4477 or g.209093.CDS.4389 or g.209093.CDS.3423 or g.209093.CDS.1874 or g.209093.CDS.2557 or g.209093.CDS.4463 or g.209093.CDS.2160 or g.209093.CDS.1269 or g.209093.CDS.5623 or g.209093.CDS.4419) or (g.209093.CDS.2271 or g.209093.CDS.4643 or g.209093.CDS.5503 or g.209093.CDS.4332 or g.209093.CDS.223 or g.209093.CDS.4949 or g.209093.CDS.4864 or g.209093.CDS.1368 or g.209093.CDS.4912) or (g.209093.CDS.2618 or g.209093.CDS.4712 or g.209093.CDS.1109 or g.209093.CDS.3845 or g.209093.CDS.4545 or g.209093.CDS.4847 or g.209093.CDS.6519 or g.209093.CDS.3515 or g.209093.CDS.2589)

Subsystem: Transport, extracellular